ENSOARG00020025007
Organism: Ovis aries

Receptors in cell-cell communication lists:
ACVR1B: listed by ConnectomeDB2025; inferred from the human pair; PMID 11485994, 11909953, 19035567
ACVR1C: listed by ConnectomeDB2025; inferred from the human pair; PMID 11485994
ACVR2A (Activin receptor type-2A): listed by ConnectomeDB2025; inferred from the human pair; PMID 12682303
ACVR2B: listed by ConnectomeDB2025; inferred from the human pair; PMID 12682303
CDON: listed by ConnectomeDB2025; inferred from the human pair; PMID 32876567
GPC1: listed by ConnectomeDB2025; inferred from the human pair; PMID 12649175
LRP2: listed by ConnectomeDB2025; inferred from the human pair; PMID 32876567
TGFBR1: listed by ConnectomeDB2025; inferred from the human pair; PMID 28126904